A KEGG organism pathway
Organism: Labilibaculum antarcticum (Prokaryotes > Bacteria > Bacteroidota > Labilibaculum)
Genes are placed on KEGG's reference pathway by orthology. The organism may not use every step.

Reactions
- 7-Methyl-3-oxo-6-octenoyl-CoA => 5-Methylhex-4-enoyl-CoA. 7-Methyl-3-oxo-6-octenoyl-CoA + CoA <=> 5-Methylhex-4-enoyl-CoA + Acetyl-CoA (R08091, EC 2.3.1.16). Catalysed by acetyl-CoA acyltransferase: ALGA_0886.
- 5-Methyl-3-oxo-4-hexenoyl-CoA => 3-Methylcrotonyl-CoA. 5-Methyl-3-oxo-4-hexenoyl-CoA + CoA <=> 3-Methylcrotonyl-CoA + Acetyl-CoA (R08095, EC 2.3.1.16). Catalysed by acetyl-CoA acyltransferase: ALGA_0886.

Name of this pathway: Pinene, camphor and geraniol degradation - Labilibaculum antarcticum
KEGG pathway mbas00907
Class: Metabolism > Metabolism of terpenoids and polyketides
